# Protein homeostasis > ubiquitin-proteasome system > 26S proteasome > 19S regulatory particle > non-ATPase components > regulatory component RPN5

Organism: Digitaria exilis
Source: MapMan bin assignment (PLAZA 5.0)

Genes assigned to this bin (2):
- Dexi9B01G0000890
- Dexi9A01G0000990

Identifier: 19.2.5.2.2.4
Parent bin: Protein homeostasis > ubiquitin-proteasome system > 26S proteasome > 19S regulatory particle > non-ATPase components
